# Vesicle trafficking > ER export trafficking > Coat protein II (COPII) coatomer machinery > coat protein complex > scaffolding component Sec31

Organism: Allium sativum
Source: MapMan bin assignment (PLAZA 5.0)

Genes assigned to this bin (2):
- Asa0G03712
- Asa2G03990

Identifier: 22.1.1.1.2
Parent bin: Vesicle trafficking > ER export trafficking > Coat protein II (COPII) coatomer machinery > coat protein complex
